Pathway: Pantothenate and CoA biosynthesis - Nicotiana sylvestris (wood tobacco)
KEGG pathway nsy00770
Organism: Nicotiana sylvestris (wood tobacco) (Eukaryotes > Plants > Eudicots > Nightshade family)
Derived from the reference map by orthology, which does not show that the pathway is active here.
Class: Metabolism > Metabolism of cofactors and vitamins

Coenzyme A biosynthesis, pantothenate => CoA (module M00120, complete in this genome):
1) Pantothenate => D-4'-Phosphopantothenate. ATP + Pantothenate <=> ADP + D-4'-Phosphopantothenate (R03018, EC 2.7.1.33). Catalysed by type II pantothenate kinase: 104239551.
2) D-4'-Phosphopantothenate => (R)-4'-Phosphopantothenoyl-L-cysteine. ATP + D-4'-Phosphopantothenate + L-Cysteine <=> AMP + Diphosphate + (R)-4'-Phosphopantothenoyl-L-cysteine (R04230, EC 6.3.2.51). Catalysed by phosphopantothenate---cysteine ligase (ATP): 104229704, 104238619.
3) (R)-4'-Phosphopantothenoyl-L-cysteine => Pantetheine 4'-phosphate. (R)-4'-Phosphopantothenoyl-L-cysteine <=> Pantetheine 4'-phosphate + CO2 (R03269, EC 4.1.1.36). Catalysed by phosphopantothenoylcysteine decarboxylase: 104220767, 104231846, 138876473, 138876563.
4) Pantetheine 4'-phosphate <=> Dephospho-CoA. ATP + Pantetheine 4'-phosphate <=> Diphosphate + Dephospho-CoA (R03035, EC 2.7.7.3). Catalysed by pantetheine-phosphate adenylyltransferase: 104215971.
5) Dephospho-CoA => CoA. ATP + Dephospho-CoA <=> ADP + CoA (R00130, EC 2.7.1.24). Catalysed by dephospho-CoA kinase: 104238451.

Pyrimidine degradation, uracil => beta-alanine, thymine => 3-aminoisobutanoate (module M00046, complete in this genome):
1) Uracil <=> 5,6-Dihydrouracil. 5,6-Dihydrouracil + NADP+ <=> Uracil + NADPH + H+ (R00978, EC 1.3.1.2). Catalysed by dihydropyrimidine dehydrogenase (NADP+): 104250053.
2) 5,6-Dihydrouracil => 3-Ureidopropionate. 5,6-Dihydrouracil + H2O <=> 3-Ureidopropionate (R02269, EC 3.5.2.2). Catalysed by dihydropyrimidinase: 104241758.
3) 3-Ureidopropionate => beta-Alanine. 3-Ureidopropionate + H2O <=> beta-Alanine + CO2 + Ammonia (R00905, EC 3.5.1.6). Catalysed by beta-ureidopropionase: 104219899.
4) New starting compound: Thymine => (R)-5,6-Dihydrothymine. (R)-5,6-Dihydrothymine + NADP+ <=> Thymine + NADPH + H+ (R01415, EC 1.3.1.2). Catalysed by dihydropyrimidine dehydrogenase (NADP+): 104250053.
5) (R)-5,6-Dihydrothymine => (R)-3-Ureidoisobutyrate. (R)-5,6-Dihydrothymine + H2O <=> (R)-3-Ureidoisobutyrate (R03055, EC 3.5.2.2). Catalysed by dihydropyrimidinase: 104241758.
6) (R)-3-Ureidoisobutyrate => (R)-3-Amino-2-methylpropanoate. (R)-3-Ureidoisobutyrate + H2O <=> (R)-3-Amino-2-methylpropanoate + CO2 + Ammonia (R04666, EC 3.5.1.6). Catalysed by beta-ureidopropionase: 104219899.

Pantothenate biosynthesis, 2-oxoisovalerate/spermine => pantothenate (module M00913, partly present):
1) 3-Methyl-2-oxobutanoic acid => 2-Dehydropantoate. 5,10-Methylenetetrahydrofolate + 3-Methyl-2-oxobutanoic acid + H2O <=> Tetrahydrofolate + 2-Dehydropantoate (R01226, EC 2.1.2.11). Catalysed by 3-methyl-2-oxobutanoate hydroxymethyltransferase: 104232962.
2) 2-Dehydropantoate <=> (R)-Pantoate. Reaction R02472. No gene is listed for this step.
3) New starting compound: Spermine => 3-Aminopropanal. Spermine + Oxygen + H2O <=> Spermidine + 3-Aminopropanal + Hydrogen peroxide (R09076, EC 1.5.3.17). Catalysed by polyamine oxidase: 104210410, 104213745, 104226820, 104230337.
4) 3-Aminopropanal => beta-Alanine. 3-Aminopropanal + NAD+ + H2O <=> beta-Alanine + NADH + H+ (R00904, EC 1.2.1.3). Catalysed by aldehyde dehydrogenase (NAD+): 104212298, 104213866, 104214464, 104219448, 104230255, 104236370, 104237629.
5) (R)-Pantoate + beta-Alanine => Pantothenate. ATP + (R)-Pantoate + beta-Alanine <=> AMP + Diphosphate + Pantothenate (R02473, EC 6.3.2.1). Catalysed by pantoate--beta-alanine ligase: 104226720.

Further reactions:
L-Valine <=> 3-Methyl-2-oxobutanoic acid. L-Valine + 2-Oxoglutarate <=> 3-Methyl-2-oxobutanoic acid + L-Glutamate (R01214, EC 2.6.1.42). Catalysed by branched-chain amino acid aminotransferase: 104211981, 104214635, 104223526, 104226109, 104246287, 104246445, 104247520.
Pantetheine 4'-phosphate <=> Dephospho-CoA. Dephospho-CoA + H2O <=> Pantetheine 4'-phosphate + AMP (R03036, EC 3.6.1.9). Catalysed by ectonucleotide pyrophosphatase/phosphodiesterase family member 1/3: 104233758.
CoA + Apo-[acyl-carrier protein] => Acyl-carrier protein + Adenosine 3',5'-bisphosphate. CoA + Apo-[acyl-carrier protein] <=> Adenosine 3',5'-bisphosphate + Acyl-carrier protein (R01625, EC 2.7.8.-). Catalysed by 4'-phosphopantetheinyl transferase: 104219553, 104238158, 104238715.
Pyruvate => (S)-2-Acetolactate. (S)-2-Acetolactate + CO2 <=> 2 Pyruvate (R00226, EC 2.2.1.6). Catalysed by acetolactate synthase I/II/III large subunit: 104220509; acetolactate synthase I/III small subunit: 104231515, 104236392.
(S)-2-Acetolactate => (R)-2,3-Dihydroxy-3-methylbutanoate. (R)-2,3-Dihydroxy-3-methylbutanoate + NADP+ <=> (S)-2-Acetolactate + NADPH + H+ (R04439, EC 1.1.1.86). Catalysed by ketol-acid reductoisomerase: 104217500, 104242379.
(R)-2,3-Dihydroxy-3-methylbutanoate => 3-Methyl-2-oxobutanoic acid. (R)-2,3-Dihydroxy-3-methylbutanoate <=> 3-Methyl-2-oxobutanoic acid + H2O (R04441, EC 4.2.1.9). Catalysed by dihydroxy-acid dehydratase: 104249680.
Pantetheine => Pantetheine 4'-phosphate. ATP + Pantetheine <=> ADP + Pantetheine 4'-phosphate (R02971, EC 2.7.1.33). Catalysed by type II pantothenate kinase: 104239551.
N-((R)-Pantothenoyl)-L-cysteine => (R)-4'-Phosphopantothenoyl-L-cysteine. ATP + N-((R)-Pantothenoyl)-L-cysteine <=> ADP + (R)-4'-Phosphopantothenoyl-L-cysteine (R04391, EC 2.7.1.33). Catalysed by type II pantothenate kinase: 104239551.

Modules complete in this genome:
Valine/isoleucine biosynthesis, pyruvate => valine / 2-oxobutanoate => isoleucine (M00019)
Pyrimidine degradation, uracil => beta-alanine, thymine => 3-aminoisobutanoate (M00046)
Coenzyme A biosynthesis, pantothenate => CoA (M00120)
